Selective expression of chemokine receptors during T-cell polarization
Sus scrofa pathway, WikiPathways WP4494
This pathway was inferred from Homo sapiens pathway WP4494.gpml (WP4494_r129228) with a 93.0% conversion rate.
Classified as: T-helper 1 cell; T cell; chemokine mediated signaling pathway; dendritic cell; T-helper 2 cell; macrophage

Selective expression of chemokine receptors during T-cell polarization.
Pathway based on Biocarta pathway (M4047).
https://cgap.nci.nih.gov/Pathways/BioCarta/h_nktPathway

The polarization of T cells into Th1 and Th2 cells is associated with their expression of subsets of chemokine receptors. While not being exposed to antigens, naïve T cells express CXCR4 and CCR7 receptors. TGF-beta van induce semi-naive T cells, that express a subset of CCR4 and CCR7 receptors. Th1 express CXCR3, CCR1, CCR2 and CCR5 receptors, while Th2 express CCR2, CCR3 and CCR5. However these subsets are not absolute as there is overlap between the expression of receptor subsets and thus between Th1 and Th2 cells.

How the pathway is wired (the order is not curated; it follows the arrows of the diagram):
1. cell leads to IL12B:IL12A complex
2. IL12B:IL12A complex leads to cell
3. cell leads to cell
4. cell leads to IL2
5. cell leads to IL4
6. cell leads to IFNG
7. IFNG leads to cell
8. cell leads to CCL4

Also drawn, without a connecting line: IL12A:IL12B complex; TGFB1:TGFB2:TGFB3 complex; IL12RB1:IL12RB2 complex; IFNGR1:IFNGR2 complex; CD40LG; CD28; IL18R1; CXCR4; CCR1; CCR7; CCR2 (CCR3); CD4; CCR5; CXCR3; IFNG; CCR3; CCR4; IL4; IL4R; CCL3; CSF2; IL5

Members (28): CCL3, CCR7, CXCR4, IL12A, IL12B, IL4, IL5, TGFB1, TGFB2, TGFB3, CD4, IL2, CSF2, IFNG, CCL4, CD28, CD40LG, IL12RB1, IL12RB2, IL18R1, IL4R, IFNGR1, IFNGR2, CCR3, CCR4, CXCR3, CCR1, CCR5

Diagram labels: Macrophage; Dendritic cell; Th1 cell; Th0 cell; Tsn cell; Resevoir of semi naive T cells (Tsn); NK1+ CD4+/CD4-8- TcrAB+; Th2 cell
References:
- de Jong EC et al. (2005) Dendritic cell-mediated T cell polarization. Springer Semin Immunopathol. PMID 15609003